Valine, leucine and isoleucine degradation - Pseudonocardia sp. EC080619-01
KEGG pathway pecq00280
Organism: Pseudonocardia sp. EC080619-01 (Prokaryotes > Bacteria > Actinomycetota > Pseudonocardia)
Derived from the reference map by orthology, which does not show that the pathway is active here.
Class: Metabolism > Amino acid metabolism

Leucine degradation, leucine => acetoacetate + acetyl-CoA (module M00036, complete in this genome)
1. L-Leucine <=> 4-Methyl-2-oxopentanoate. L-Leucine + 2-Oxoglutarate <=> 4-Methyl-2-oxopentanoate + L-Glutamate (R01090, EC 2.6.1.42). Catalysed by branched-chain amino acid aminotransferase: AD017_22760.
2. 4-Methyl-2-oxopentanoate + Enzyme N6-(lipoyl)lysine => [Dihydrolipoyllysine-residue (2-methylpropanoyl)transferase] S-(3-methylbutanoyl)dihydrolipoyllysine. 4-Methyl-2-oxopentanoate + Thiamin diphosphate <=> 3-Methyl-1-hydroxybutyl-ThPP + CO2 (R07601, EC 1.2.4.4). Catalysed by 2-oxoisovalerate dehydrogenase E1 component subunit alpha: AD017_13760; 2-oxoisovalerate dehydrogenase E1 component subunit beta: AD017_13765. Then: 3-Methyl-1-hydroxybutyl-ThPP + Enzyme N6-(lipoyl)lysine <=> [Dihydrolipoyllysine-residue (2-methylpropanoyl)transferase] S-(3-methylbutanoyl)dihydrolipoyllysine + Thiamin diphosphate (R07602, EC 1.2.4.4). Catalysed by 2-oxoisovalerate dehydrogenase E1 component subunit alpha: AD017_13760; 2-oxoisovalerate dehydrogenase E1 component subunit beta: AD017_13765.
3. [Dihydrolipoyllysine-residue (2-methylpropanoyl)transferase] S-(3-methylbutanoyl)dihydrolipoyllysine => 3-Methylbutanoyl-CoA + Enzyme N6-(dihydrolipoyl)lysine. 3-Methylbutanoyl-CoA + Enzyme N6-(dihydrolipoyl)lysine <=> CoA + [Dihydrolipoyllysine-residue (2-methylpropanoyl)transferase] S-(3-methylbutanoyl)dihydrolipoyllysine (R04097, EC 2.3.1.168). Catalysed by 2-oxoisovalerate dehydrogenase E2 component (dihydrolipoyl transacylase): AD017_13770.
4. Enzyme N6-(dihydrolipoyl)lysine => Enzyme N6-(lipoyl)lysine. Enzyme N6-(dihydrolipoyl)lysine + NAD+ <=> Enzyme N6-(lipoyl)lysine + NADH + H+ (R07618, EC 1.8.1.4). Catalysed by dihydrolipoyl dehydrogenase: AD017_22725, AD017_26600.
5. From the product of step 3: 3-Methylbutanoyl-CoA => 3-Methylcrotonyl-CoA. 3-Methylbutanoyl-CoA + FAD <=> 3-Methylcrotonyl-CoA + FADH2 (R04095, EC 1.3.8.7). Catalysed by acyl-CoA dehydrogenase: AD017_07815, AD017_08215, AD017_15360, AD017_16285, AD017_23535, AD017_23905, AD017_25070, AD017_25465, AD017_26335, AD017_28005, AD017_28635, AD017_28875, AD017_29095.
6. 3-Methylcrotonyl-CoA => 3-Methylglutaconyl-CoA. ATP + 3-Methylcrotonyl-CoA + HCO3- <=> ADP + Orthophosphate + 3-Methylglutaconyl-CoA (R04138, EC 6.4.1.4). Catalysed by 3-methylcrotonyl-CoA carboxylase alpha subunit: AD017_14830; 3-methylcrotonyl-CoA carboxylase beta subunit: AD017_14825.
7. 3-Methylglutaconyl-CoA <=> (S)-3-Hydroxy-3-methylglutaryl-CoA. (S)-3-Hydroxy-3-methylglutaryl-CoA <=> 3-Methylglutaconyl-CoA + H2O (R02085, EC 4.2.1.18). Catalysed by methylglutaconyl-CoA hydratase: AD017_21485, AD017_29570.
8. (S)-3-Hydroxy-3-methylglutaryl-CoA => Acetoacetate. (S)-3-Hydroxy-3-methylglutaryl-CoA <=> Acetyl-CoA + Acetoacetate (R01360, EC 4.1.3.4). Catalysed by hydroxymethylglutaryl-CoA lyase: AD017_06405, AD017_17995, AD017_23450, AD017_28705, AD017_30500.

Propanoyl-CoA metabolism, propanoyl-CoA => succinyl-CoA (module M00741, complete in this genome)
1. Propanoyl-CoA => (S)-Methylmalonyl-CoA. ATP + Propanoyl-CoA + HCO3- <=> ADP + Orthophosphate + (S)-Methylmalonyl-CoA (R01859, EC 6.4.1.3). Catalysed by acetyl-CoA/propionyl-CoA/long-chain acyl-CoA carboxylase, biotin carboxylase, biotin carboxyl carrier protein: AD017_08165, AD017_17920; propionyl-CoA/long-chain acyl-CoA carboxylase carboxyl transferase subunit: AD017_17980; acyl-CoA carboxylase epsilon subunit: AD017_17975.
2. (S)-Methylmalonyl-CoA <=> (R)-Methylmalonyl-CoA. (R)-Methylmalonyl-CoA <=> (S)-Methylmalonyl-CoA (R02765, EC 5.1.99.1). Catalysed by methylmalonyl-CoA/ethylmalonyl-CoA epimerase: AD017_18930.
3. (R)-Methylmalonyl-CoA <=> Succinyl-CoA (R00833, EC 5.4.99.2). Catalysed by methylmalonyl-CoA mutase: AD017_28020, AD017_28025.

Further reactions
L-Leucine <=> 4-Methyl-2-oxopentanoate. L-Leucine + H2O + NAD+ <=> 4-Methyl-2-oxopentanoate + Ammonia + NADH + H+ (R01088, EC 1.4.1.9). Catalysed by leucine dehydrogenase: AD017_15405.
3-Methyl-2-oxobutanoic acid + Thiamin diphosphate => 2-Methyl-1-hydroxypropyl-ThPP. 3-Methyl-2-oxobutanoic acid + Thiamin diphosphate <=> 2-Methyl-1-hydroxypropyl-ThPP + CO2 (R07599, EC 1.2.4.4). Catalysed by 2-oxoisovalerate dehydrogenase E1 component subunit alpha: AD017_13760; 2-oxoisovalerate dehydrogenase E1 component subunit beta: AD017_13765.
2-Methyl-1-hydroxypropyl-ThPP + Enzyme N6-(lipoyl)lysine <=> [Dihydrolipoyllysine-residue (2-methylpropanoyl)transferase] S-(2-methylpropanoyl)dihydrolipoyllysine + Thiamin diphosphate (R07600, EC 1.2.4.4). Catalysed by 2-oxoisovalerate dehydrogenase E1 component subunit alpha: AD017_13760; 2-oxoisovalerate dehydrogenase E1 component subunit beta: AD017_13765.
(S)-3-Methyl-2-oxopentanoic acid + Thiamin diphosphate => 2-Methyl-1-hydroxybutyl-ThPP. (S)-3-Methyl-2-oxopentanoic acid + Thiamin diphosphate <=> 2-Methyl-1-hydroxybutyl-ThPP + CO2 (R07603, EC 1.2.4.4). Catalysed by 2-oxoisovalerate dehydrogenase E1 component subunit alpha: AD017_13760; 2-oxoisovalerate dehydrogenase E1 component subunit beta: AD017_13765.
Enzyme N6-(lipoyl)lysine + 2-Methyl-1-hydroxybutyl-ThPP => [Dihydrolipoyllysine-residue (2-methylpropanoyl)transferase] S-(2-methylbutanoyl)dihydrolipoyllysine + Thiamin diphosphate. 2-Methyl-1-hydroxybutyl-ThPP + Enzyme N6-(lipoyl)lysine <=> [Dihydrolipoyllysine-residue (2-methylpropanoyl)transferase] S-(2-methylbutanoyl)dihydrolipoyllysine + Thiamin diphosphate (R07604, EC 1.2.4.4). Catalysed by 2-oxoisovalerate dehydrogenase E1 component subunit alpha: AD017_13760; 2-oxoisovalerate dehydrogenase E1 component subunit beta: AD017_13765.
[Dihydrolipoyllysine-residue (2-methylpropanoyl)transferase] S-(2-methylbutanoyl)dihydrolipoyllysine => (S)-2-Methylbutanoyl-CoA + Enzyme N6-(dihydrolipoyl)lysine. (S)-2-Methylbutanoyl-CoA + Enzyme N6-(dihydrolipoyl)lysine <=> CoA + [Dihydrolipoyllysine-residue (2-methylpropanoyl)transferase] S-(2-methylbutanoyl)dihydrolipoyllysine (R03174, EC 2.3.1.168). Catalysed by 2-oxoisovalerate dehydrogenase E2 component (dihydrolipoyl transacylase): AD017_13770.
(S)-2-Methylbutanoyl-CoA => 2-Methylbut-2-enoyl-CoA. (S)-2-Methylbutanoyl-CoA + Acceptor <=> 2-Methylbut-2-enoyl-CoA + Reduced acceptor (R03172, EC 1.3.8.5, 1.3.8.7). Catalysed by acyl-CoA dehydrogenase: AD017_07815, AD017_08215, AD017_15360, AD017_16285, AD017_23535, AD017_23905, AD017_25070, AD017_25465, AD017_26335, AD017_28005, AD017_28635, AD017_28875, AD017_29095; short-chain 2-methylacyl-CoA dehydrogenase: AD017_14835.
2-Methylbut-2-enoyl-CoA => (2S,3S)-3-Hydroxy-2-methylbutanoyl-CoA. (2S,3S)-3-Hydroxy-2-methylbutanoyl-CoA <=> 2-Methylbut-2-enoyl-CoA + H2O (R04204, EC 4.2.1.17). Catalysed by enoyl-CoA hydratase: AD017_16825, AD017_19075, AD017_27965; 3-hydroxyacyl-CoA dehydrogenase / enoyl-CoA hydratase / 3-hydroxybutyryl-CoA epimerase: AD017_10380, AD017_28360.
(2S,3S)-3-Hydroxy-2-methylbutanoyl-CoA <=> 2-Methylacetoacetyl-CoA. (2S,3S)-3-Hydroxy-2-methylbutanoyl-CoA + NAD+ <=> 2-Methylacetoacetyl-CoA + NADH + H+ (R04203, EC 1.1.1.35). Catalysed by 3-hydroxyacyl-CoA dehydrogenase / enoyl-CoA hydratase / 3-hydroxybutyryl-CoA epimerase: AD017_10380, AD017_28360.
2-Methylacetoacetyl-CoA => Propanoyl-CoA + Acetyl-CoA. Propanoyl-CoA + Acetyl-CoA <=> CoA + 2-Methylacetoacetyl-CoA (R00927, EC 2.3.1.16). Catalysed by acetyl-CoA acyltransferase: AD017_06935, AD017_07755, AD017_23775, AD017_28475, AD017_32055.
Acetyl-CoA <=> Acetoacetyl-CoA. 2 Acetyl-CoA <=> CoA + Acetoacetyl-CoA (R00238, EC 2.3.1.16, 2.3.1.9). Catalysed by acetyl-CoA C-acetyltransferase: AD017_28475, AD017_09470, AD017_10385, AD017_12745, AD017_14665, AD017_14885, AD017_18935, AD017_28365, AD017_28390, AD017_28555; acetyl-CoA acyltransferase: AD017_06935, AD017_07755, AD017_23775, AD017_28475, AD017_32055.
[Dihydrolipoyllysine-residue (2-methylpropanoyl)transferase] S-(2-methylpropanoyl)dihydrolipoyllysine => 2-Methylpropanoyl-CoA + Enzyme N6-(dihydrolipoyl)lysine. 2-Methylpropanoyl-CoA + Enzyme N6-(dihydrolipoyl)lysine <=> CoA + [Dihydrolipoyllysine-residue (2-methylpropanoyl)transferase] S-(2-methylpropanoyl)dihydrolipoyllysine (R02662, EC 2.3.1.168). Catalysed by 2-oxoisovalerate dehydrogenase E2 component (dihydrolipoyl transacylase): AD017_13770.
2-Methylpropanoyl-CoA => 2-Methylprop-2-enoyl-CoA. 2-Methylpropanoyl-CoA + Acceptor <=> 2-Methylprop-2-enoyl-CoA + Reduced acceptor (R02661, EC 1.3.8.5, 1.3.8.7). Catalysed by acyl-CoA dehydrogenase: AD017_07815, AD017_08215, AD017_15360, AD017_16285, AD017_23535, AD017_23905, AD017_25070, AD017_25465, AD017_26335, AD017_28005, AD017_28635, AD017_28875, AD017_29095; short-chain 2-methylacyl-CoA dehydrogenase: AD017_14835.
2-Methylprop-2-enoyl-CoA => (S)-3-Hydroxyisobutyryl-CoA. 2-Methylprop-2-enoyl-CoA + H2O <=> (S)-3-Hydroxyisobutyryl-CoA (R04224, EC 4.2.1.17). Catalysed by enoyl-CoA hydratase: AD017_16825, AD017_19075, AD017_27965; 3-hydroxyacyl-CoA dehydrogenase / enoyl-CoA hydratase / 3-hydroxybutyryl-CoA epimerase: AD017_10380, AD017_28360.
(S)-3-Hydroxyisobutyrate <=> (S)-Methylmalonate semialdehyde. (S)-3-Hydroxyisobutyrate + NAD+ <=> (S)-Methylmalonate semialdehyde + NADH + H+ (R05066, EC 1.1.1.31). Catalysed by 3-hydroxyisobutyrate dehydrogenase: AD017_08105, AD017_09950.
(S)-Methylmalonate semialdehyde => Methylmalonate. (S)-Methylmalonate semialdehyde + NAD+ + H2O <=> Methylmalonate + NADH + H+ (R03869, EC 1.2.1.3). Catalysed by aldehyde dehydrogenase (NAD+): AD017_07990, AD017_08060, AD017_11970, AD017_19910, AD017_20345, AD017_26875, AD017_27485, AD017_28395, AD017_30300.
3-Methylcrotonyl-CoA <=> 3-Hydroxyisovaleryl-CoA. 3-Hydroxyisovaleryl-CoA <=> 3-Methylcrotonyl-CoA + H2O (R04137, EC 4.2.1.17). Catalysed by enoyl-CoA hydratase: AD017_16825, AD017_19075, AD017_27965; 3-hydroxyacyl-CoA dehydrogenase / enoyl-CoA hydratase / 3-hydroxybutyryl-CoA epimerase: AD017_10380, AD017_28360.
Acetoacetate <=> Acetoacetyl-CoA. Succinyl-CoA + Acetoacetate <=> Succinate + Acetoacetyl-CoA (R00410, EC 2.8.3.5). Catalysed by 3-oxoacid CoA-transferase subunit A: AD017_22565; 3-oxoacid CoA-transferase subunit B: AD017_22560, AD017_29565.
Acetoacetate => Acetoacetyl-CoA. ATP + Acetoacetate + CoA <=> AMP + Diphosphate + Acetoacetyl-CoA (R01357, EC 6.2.1.16). Catalysed by acetoacetyl-CoA synthetase: AD017_12405, AD017_15155, AD017_28710, AD017_30455.
L-Valine <=> 3-Methyl-2-oxobutanoic acid. L-Valine + 2-Oxoglutarate <=> 3-Methyl-2-oxobutanoic acid + L-Glutamate (R01214, EC 2.6.1.42). Catalysed by branched-chain amino acid aminotransferase: AD017_22760.
L-Valine <=> 3-Methyl-2-oxobutanoic acid. L-Valine + H2O + NAD+ <=> 3-Methyl-2-oxobutanoic acid + Ammonia + NADH + H+ (R01434, EC 1.4.1.9). Catalysed by leucine dehydrogenase: AD017_15405.
2-Methyl-3-oxopropanoate => Propanoyl-CoA. 2-Methyl-3-oxopropanoate + CoA + NAD+ <=> Propanoyl-CoA + CO2 + NADH + H+ (R00922, EC 1.2.1.27). Catalysed by malonate-semialdehyde dehydrogenase (acetylating) / methylmalonate-semialdehyde dehydrogenase: AD017_25985.
L-Isoleucine <=> (S)-3-Methyl-2-oxopentanoic acid. L-Isoleucine + 2-Oxoglutarate <=> (S)-3-Methyl-2-oxopentanoic acid + L-Glutamate (R02199, EC 2.6.1.42). Catalysed by branched-chain amino acid aminotransferase: AD017_22760.

Compounds on the reference map, across all species
Acetyl-CoA; Thiamin diphosphate; Succinyl-CoA; Propanoyl-CoA; L-Leucine; 3-Methyl-2-oxobutanoic acid; Acetoacetate; L-Valine; 4-Methyl-2-oxopentanoate; Acetoacetyl-CoA; 2-Methyl-3-oxopropanoate; (S)-3-Hydroxy-3-methylglutaryl-CoA; L-Isoleucine; 2-Methylpropanoyl-CoA; (S)-3-Methyl-2-oxopentanoic acid; (S)-Methylmalonyl-CoA; (R)-3-Amino-2-methylpropanoate; (R)-Methylmalonyl-CoA; Methylmalonate; 3-Methylbutanoyl-CoA; 3-Methylcrotonyl-CoA; 3-Methylglutaconyl-CoA; L-3-Aminoisobutanoate; 2-Methylacetoacetyl-CoA; 2-Methylbut-2-enoyl-CoA; 2-Methylprop-2-enoyl-CoA; (2S,3S)-3-Hydroxy-2-methylbutanoyl-CoA; Branched chain fatty acid; 3-Hydroxyisovaleryl-CoA; (S)-3-Hydroxyisobutyryl-CoA; (S)-3-Hydroxyisobutyrate; (S)-Methylmalonate semialdehyde; Enzyme N6-(lipoyl)lysine; Enzyme N6-(dihydrolipoyl)lysine; 3-Methyl-1-hydroxybutyl-ThPP; [Dihydrolipoyllysine-residue (2-methylpropanoyl)transferase] S-(3-methylbutanoyl)dihydrolipoyllysine; 2-Methyl-1-hydroxypropyl-ThPP; [Dihydrolipoyllysine-residue (2-methylpropanoyl)transferase] S-(2-methylpropanoyl)dihydrolipoyllysine; 2-Methyl-1-hydroxybutyl-ThPP; [Dihydrolipoyllysine-residue (2-methylpropanoyl)transferase] S-(2-methylbutanoyl)dihydrolipoyllysine; (S)-2-Methylbutanoyl-CoA; 3-Hydroxyisovalerate

Modules complete in this genome
Leucine degradation, leucine => acetoacetate + acetyl-CoA (M00036)
Propanoyl-CoA metabolism, propanoyl-CoA => succinyl-CoA (M00741)

Related pathways
Citrate cycle (TCA cycle); Pyrimidine metabolism; Valine, leucine and isoleucine biosynthesis; Propanoate metabolism; Terpenoid backbone biosynthesis; Biosynthesis of type II polyketide backbone
